Galactose metabolism in Geospiza fortis

Class: Carbohydrate metabolism. Proteins placed by automatic annotation (unreviewed entries).

Member: aldose 1-epimerase (EC 5.1.3.3). Genes: GALM (A0A6I9HRU4)
  alpha-D-glucose = beta-D-glucose [RHEA:10264]
  alpha-D-galactose = beta-D-galactose [RHEA:28675]
Member: UDP-glucose--hexose-1-phosphate uridylyltransferase (EC 2.7.7.12). Genes: GALT (A0A8N5HVY9)
  alpha-D-galactose 1-phosphate + UDP-alpha-D-glucose = alpha-D-glucose 1-phosphate + UDP-alpha-D-galactose [RHEA:13989]
Member: UDP-glucose 4-epimerase (EC 5.1.3.2); UDP-N-acetylglucosamine 4-epimerase (EC 5.1.3.7). Genes: GALE (A0A6I9HQF8)
  UDP-alpha-D-glucose = UDP-alpha-D-galactose [RHEA:22168]
  UDP-N-acetyl-alpha-D-glucosamine = UDP-N-acetyl-alpha-D-galactosamine [RHEA:20517]
